Organism: Lathyrus sativus

Inferred computationally, by protein orthology, from the curated rice pathway; names of forms and residue numbers follow that pathway's proteins.

Steps:

(1) Pyridoxal kinase
Inputs: ATP + PXL
Outputs: ADP + PXLP
Takes place in: cytosol
Catalyst: gene-LATHSAT_LOCUS7385, pyridoxal kinase activity (EC 2.7.1.35)
Where:
  PXL = pyridoxal
  PXLP = pyridoxal 5'-phosphate(2-)

Genes (1): gene-LATHSAT_LOCUS7385

Pathway: Pyridoxamine anabolism
Plant Reactome R-LST-1119303

Part of: Cofactor biosyntheses